# Photosynthesis > calvin cycle > phosphoribulokinase

Organism: Oryza brachyantha
Source: MapMan bin assignment (PLAZA 5.0)

Genes assigned to this bin (2):
- LOC102702912 (phosphoribulokinase, chloroplastic)
- LOC102703390 (phosphoribulokinase, chloroplastic-like)

Identifier: 1.2.11
Parent bin: Photosynthesis > calvin cycle
